Teichoic acid biosynthesis - Thermodesulfomicrobium sp. WS
KEGG pathway thew00552
Organism: Thermodesulfomicrobium sp. WS (Prokaryotes > Bacteria > Thermodesulfobacteriota > Thermodesulfomicrobium)
Projected from a reference pathway through KEGG orthologs, so not all of it need apply to this organism.
Class: Metabolism > Glycan biosynthesis and metabolism

Reactions
  di-trans,poly-cis-Undecaprenyl diphosphate => di-trans,poly-cis-Undecaprenyl phosphate. di-trans,poly-cis-Undecaprenyl diphosphate + H2O <=> di-trans,poly-cis-Undecaprenyl phosphate + Orthophosphate (R05627, EC 3.6.1.27). Catalysed by undecaprenyl-diphosphatase: uppP (TDMWS_14320).
